Glycine cleavage in Oceanisphaera profunda SM1222

Genome GCF_002157895.1 (Gammaproteobacteria); 5 of 5 orthologous groups present.

- GcvP1, Glycine cleavage system protein P (pyridoxal-binding), N-terminal domain (COG0403; EC 1.4.4.2): CBP31_RS02570 (WP_087034739.1, 962 aa)
- GcvP2, Glycine cleavage system protein P (pyridoxal-binding), C-terminal domain (COG1003; EC 1.4.4.2): CBP31_RS02570 (WP_087034739.1, 962 aa)
- GcvT, Glycine cleavage system protein T (aminomethyltransferase) (COG0404; EC 2.1.2.10): CBP31_RS02580 (WP_087034741.1, 367 aa)
- GcvH, Glycine cleavage system protein H (lipoate-binding) (COG0509): CBP31_RS02575 (WP_087034740.1, 129 aa)
- Lpd, Dihydrolipoyl dehydrogenase (COG1249; EC 1.8.1.4): CBP31_RS01445 (WP_087034544.1, 721 aa), CBP31_RS04425 (WP_087035055.1, 491 aa), CBP31_RS04790 (WP_087035113.1, 474 aa), CBP31_RS08180 (WP_087036215.1, 450 aa)
